Oxidative phosphorylation - Mycolicibacterium flavescens
KEGG pathway mflv00190
Organism: Mycolicibacterium flavescens (Prokaryotes > Bacteria > Actinomycetota > Mycolicibacterium)
Derived from the reference map by orthology, which does not show that the pathway is active here.
Class: Metabolism > Energy metabolism

Reactions
- Succinate + Quinone => Fumarate + Hydroquinone. Quinone + Succinate <=> Hydroquinone + Fumarate (R02164, EC 1.3.5.1). Catalysed by succinate dehydrogenase flavoprotein subunit: sdhA_2 (NCTC10271_04857), frdA (NCTC10271_05032), sdhA_1 (NCTC10271_03940); succinate dehydrogenase iron-sulfur subunit: frdB (NCTC10271_04858), sdhB (NCTC10271_03941); succinate dehydrogenase cytochrome b subunit: NCTC10271_03938; succinate dehydrogenase membrane anchor subunit: NCTC10271_03939.
- Ubiquinone + NADH + H+ => Ubiquinol + NAD+. Ubiquinone + NADH + H+ + 4 H+ <=> Ubiquinol + NAD+ + 4 H+ (R11945, EC 7.1.1.2). Catalysed by NADH-quinone oxidoreductase subunit A: ndhC (NCTC10271_03743); NADH-quinone oxidoreductase subunit B: nqo6 (NCTC10271_03744); NADH-quinone oxidoreductase subunit C: nuoC (NCTC10271_03745); NADH-quinone oxidoreductase subunit D: nqo4 (NCTC10271_03746); NADH-quinone oxidoreductase subunit E: nuoE (NCTC10271_03747); NADH-quinone oxidoreductase subunit F: nuoF (NCTC10271_03748); NADH-quinone oxidoreductase subunit G: nqo3 (NCTC10271_03749); NADH-quinone oxidoreductase subunit H: nuoH (NCTC10271_03750); NADH-quinone oxidoreductase subunit I: nqo9 (NCTC10271_03751); NADH-quinone oxidoreductase subunit J: nuoJ (NCTC10271_03752); NADH-quinone oxidoreductase subunit K: nuoK (NCTC10271_03753); NADH-quinone oxidoreductase subunit L: nuoL (NCTC10271_03754); NADH-quinone oxidoreductase subunit M: nuoM (NCTC10271_03755); NADH-quinone oxidoreductase subunit N: nuoN (NCTC10271_03756).

Other genes on the map
- ndh_1 (NCTC10271_00950): FAD-dependent pyridine nucleotide-disulfide oxidoreductase [K03885; EC 1.6.5.9]
- ndh_3 (NCTC10271_01026): FAD-dependent pyridine nucleotide-disulfide oxidoreductase [K03885; EC 1.6.5.9]
- NCTC10271_02420: NADH dehydrogenase, FAD-containing subunit [K03885; EC 1.6.5.9]
- NCTC10271_02534: NADH dehydrogenase, FAD-containing subunit [K03885; EC 1.6.5.9]
- yjlD_1 (NCTC10271_02592): NADH dehydrogenase, FAD-containing subunit [K03885; EC 1.6.5.9]
- yjlD_2 (NCTC10271_03639): NADH dehydrogenase, FAD-containing subunit [K03885; EC 1.6.5.9]
- aioB (NCTC10271_01995): Rieske (2Fe-2S) domain-containing protein [K03890; EC 7.1.1.8]
- petB (NCTC10271_01994): cytochrome b subunit of the bc complex [K03891; EC 7.1.1.8]
- qcrC (NCTC10271_01996): cytochrome c, mono- and diheme variants family [K03889; EC 7.1.1.8]
- ctaB (NCTC10271_02848): protoheme IX farnesyltransferase [K02257; EC 2.5.1.141]
- ctaF (NCTC10271_01991): Cytochrome c oxidase subunit IV [K27109; EC 7.1.1.9]
- ctaE (NCTC10271_01997): heme/copper-type cytochrome/quinol oxidase, subunit 3 [K02276; EC 7.1.1.9]
- ctaD_1 (NCTC10271_00564): cytochrome c oxidase, subunit I [K02274; EC 7.1.1.9]
- ctaD_2 (NCTC10271_03478): cytochrome c oxidase, subunit I [K02274; EC 7.1.1.9]
- ctaC (NCTC10271_01990): heme/copper-type cytochrome/quinol oxidase subunit 2 [K02275; EC 7.1.1.9]
- ctaA (NCTC10271_02845): Unidentified antibiotic-transport integral membrane ABC transporter [K02259; EC 1.17.99.9]
- cydA (NCTC10271_02740): cytochrome ubiquinol oxidase subunit [K00425; EC 7.1.1.7]
- cydB (NCTC10271_02741): integral membrane cytochrome D ubiquinol oxidase (Subunit II) CydB [K00426; EC 7.1.1.7]
- atpA (NCTC10271_01365): F0F1 ATP synthase subunit alpha [K02111; EC 7.1.2.2, 7.2.2.1]
- atpD (NCTC10271_01367): F0F1 ATP synthase subunit beta [K02112; EC 7.1.2.2, 7.2.2.1]
- atpG (NCTC10271_01366): F0F1 ATP synthase subunit gamma [K02115]
- atpFH (NCTC10271_01364): F0F1 ATP synthase subunit delta [K02109, K02113]
- atpC (NCTC10271_01368): ATP synthase, F1 epsilon subunit [K02114]
- atpB (NCTC10271_01361): F0F1 ATP synthase subunit A [K02108]
- atpF (NCTC10271_01363): F0F1 ATP synthase subunit B [K02109]
- NCTC10271_01362: F0F1 ATP synthase subunit C [K02110]
- ppa (NCTC10271_00402): inorganic pyrophosphatase [K01507; EC 3.6.1.1]
- ppk (NCTC10271_03400): polyphosphate kinase [K00937; EC 2.7.4.1]
- NCTC10271_04293: polyphosphate kinase 2, PA0141 family [K22468; EC 2.7.4.34]

Modules complete in this genome
- NADH:quinone oxidoreductase, prokaryotes (M00144)
- Succinate dehydrogenase, prokaryotes (M00149)
- Cytochrome bc1 complex respiratory unit (M00151)
- Cytochrome c oxidase, prokaryotes (M00155)
- F-type ATPase, prokaryotes and chloroplasts (M00157)
